Organism: Acer truncatum
Source: MapMan bin assignment (PLAZA 5.0)

Genes assigned to this bin (1):
- Atru.chr8.178

MapMan bin: Carbohydrate metabolism > starch metabolism > biosynthesis > starch synthase activities > starch synthase (SSII)
Identifier: 3.2.2.4.2
Parent bin: Carbohydrate metabolism > starch metabolism > biosynthesis > starch synthase activities
